UDP-N-acetyl-alpha-D-glucosamine biosynthesis in Azospirillum doebereinerae

Class: Nucleotide-sugar biosynthesis. Proteins placed by automatic annotation (unreviewed entries).

Sub-pathway: UDP-N-acetyl-alpha-D-glucosamine from N-acetyl-alpha-D-glucosamine 1-phosphate
Step 1 of 1: UDP-N-acetylglucosamine diphosphorylase (EC 2.7.7.23); glucosamine-1-phosphate N-acetyltransferase (EC 2.3.1.157). Genes: glmU (EJ913_04560, A0A433JE20)
  N-acetyl-alpha-D-glucosamine 1-phosphate + UTP + H(+) = UDP-N-acetyl-alpha-D-glucosamine + diphosphate [RHEA:13509]
  alpha-D-glucosamine 1-phosphate + acetyl-CoA = N-acetyl-alpha-D-glucosamine 1-phosphate + CoA + H(+) [RHEA:13725]
